A KEGG organism pathway
Organism: Brevipalpus obovatus (Eukaryotes > Animals > other Arthropods > Chelicerates)
Genes are placed on KEGG's reference pathway by orthology. The organism may not use every step.
Only part of this genome's gene assignments is listed here.

Interactions and regulation (reference wiring, genes placed by orthology):
alpha-Cat binds Actn.
Egfr indirectly activates Ras64B/Ras85D.
Cad99C binds the complex of 141849203 [LHFPL] + Cib2.
Rho1 indirectly activates bsk.
141854035 [RAC1] indirectly activates bsk.

Genes:
Egfr (141853290): epidermal growth factor receptor [K04361; EC 2.7.10.1]
rl (141858505): mitogen-activated protein kinase 1/3 [K04371; EC 2.7.11.24]
141854035: Ras-related C3 botulinum toxin substrate 1 [K04392]
Cdc42 (141853588): cell division control protein 42 [K04393]
bsk (141856811): mitogen-activated protein kinase 8/9/10 (c-Jun N-terminal kinase) [K04440; EC 2.7.11.24]
141849387: p38 MAP kinase [K04441; EC 2.7.11.24]
Rho1 (141850168): Ras homolog gene family, member A [K04513]
alpha-Cat (141851753): catenin alpha [K05691]
Actn (141854861): actinin alpha 1/4 [K05699]
Arpc1 (141857991): actin related protein 2/3 complex, subunit 1A/1B [K05757]
sdt (141855221): MAGUK p55 subfamily member 5 [K06091]
aph-1 (141858325): gamma-secretase subunit APH-1 [K06172]
141852527: disintegrin and metalloproteinase domain-containing protein 10 [K06704; EC 3.4.24.81]
Ras85D (141853077): GTPase KRas [K07827]
Ras64B (141849433): Ras-related protein R-Ras2 [K07830]
ck (141850851): myosin VIIa [K10359]
14-3-3zeta (141855340): 14-3-3 protein beta/theta/zeta [K16197]
Cad99C (141851328): protocadherin-15 [K16500]
Cib2 (141856238): calcium and integrin-binding protein 2 [K23837]
141849203: LHFPL tetraspan subfamily member protein [K23893]

The pathway described above: Cadherin signaling - Brevipalpus obovatus
KEGG pathway bobo04519
